A KEGG organism pathway
Organism: Luteibacter anthropi (Prokaryotes > Bacteria > other Gammaproteobacteria > Luteibacter)
Derived from the reference map by orthology, which does not show that the pathway is active here.

[Reactions]
3-Chloro-2-methyldienelactone => 3-Chloro-2-methylmaleylacetate. 3-Chloro-2-methyldienelactone + H2O <=> 3-Chloro-2-methylmaleylacetate (R09220, EC 3.1.1.45). Catalysed by carboxymethylenebutenolidase: KR767_05240.
2-Chloro-5-methyl-cis-dienelactone => 2-Chloro-5-methylmaleylacetate. 2-Chloro-5-methyl-cis-dienelactone + H2O <=> 2-Chloro-5-methylmaleylacetate (R09222, EC 3.1.1.45). Catalysed by carboxymethylenebutenolidase: KR767_05240.

Name of this pathway: Toluene degradation - Luteibacter anthropi
KEGG pathway lanh00623
Class: Metabolism > Xenobiotics biodegradation and metabolism
